Organism: Chitinophaga niabensis. Proteins placed by automatic annotation (unreviewed entries).

Sub-pathway: L-serine from 3-phospho-D-glycerate
Step 1 of 3: phosphoglycerate dehydrogenase (EC 1.1.1.95); 2-oxoglutarate reductase (EC 1.1.1.399). Genes: SAMN04488055_1490 (A0A1N6ECR0)
  (2R)-3-phosphoglycerate + NAD(+) = 3-phosphooxypyruvate + NADH + H(+) [RHEA:12641]
  (R)-2-hydroxyglutarate + NAD(+) = 2-oxoglutarate + NADH + H(+) [RHEA:49612]
Step 2 of 3: phosphoserine transaminase (EC 2.6.1.52). Genes: serC (SAMN04488055_4853, A0A1N6K0T4)
  O-phospho-L-serine + 2-oxoglutarate = 3-phosphooxypyruvate + L-glutamate [RHEA:14329]
  4-(phosphooxy)-L-threonine + 2-oxoglutarate = (R)-3-hydroxy-2-oxo-4-phosphooxybutanoate + L-glutamate [RHEA:16573]

Pathway: L-serine biosynthesis (amino-acid biosynthesis) in Chitinophaga niabensis.
